Mitophagy - animal - Loa loa (eye worm)
KEGG pathway loa04137
Organism: Loa loa (eye worm) (Eukaryotes > Animals > other Ecdysozoa > Nematodes)
Genes are placed on KEGG's reference pathway by orthology. The organism may not use every step.
Class: Cellular Processes > Transport and catabolism

[Interactions and regulation (reference wiring, genes placed by orthology)]
- LOAG_05873 [AMFR] activates the complex of LOAG_17371 [RP-L40e]/LOAG_04017 [RP-S27Ae]/LOAG_04428 [RP-S27Ae] + LOAG_02376 [MFN2] group (LOAG_02376 [MFN2], LOAG_17618 [RHOT1], LOAG_08019 [FKBP8], LOAG_06247 [TOM70]) by ubiquitination.
- The complex of LOAG_04986 [PINK1] + LOAG_01991 [TOM40]/LOAG_01992 [TOM40] + LOAG_06247 [TOM70] + LOAG_07350 [TOM20] + LOAG_17241 [TOM7] activates LOAG_09726 [SIAH1], LOAG_08307 [ARIH1] and LOAG_01166 [BECN].
- The complex of LOAG_04986 [PINK1] + LOAG_01991 [TOM40]/LOAG_01992 [TOM40] + LOAG_06247 [TOM70] + LOAG_07350 [TOM20] + LOAG_17241 [TOM7] activates LOAG_05984 [PARK2] by phosphorylation.
- LOAG_08307 [ARIH1] activates the complex of LOAG_17371 [RP-L40e]/LOAG_04017 [RP-S27Ae]/LOAG_04428 [RP-S27Ae] + LOAG_02376 [MFN2] group by ubiquitination.
- LOAG_09726 [SIAH1] activates the complex of LOAG_17371 [RP-L40e]/LOAG_04017 [RP-S27Ae]/LOAG_04428 [RP-S27Ae] + LOAG_02376 [MFN2] group by ubiquitination.
- LOAG_05984 [PARK2] activates the complex of LOAG_17371 [RP-L40e]/LOAG_04017 [RP-S27Ae]/LOAG_04428 [RP-S27Ae] + LOAG_02376 [MFN2] group by ubiquitination.
- LOAG_05984 [PARK2] inhibits LOAG_02376 [MFN2].
- LOAG_02376 [MFN2] binds LOAG_05460 [OPA1].
- LOAG_16448 [HUWE1] activates the complex of LOAG_17371 [RP-L40e]/LOAG_04017 [RP-S27Ae]/LOAG_04428 [RP-S27Ae] + LOAG_02376 [MFN2] group by ubiquitination.
- LOAG_07487 [TBK1] activates LOAG_01401 [SQSTM1] by phosphorylation.
- LOAG_01401 [SQSTM1] binds LOAG_10375 [GABARAP]/LOAG_14217 [MAP1LC].
- LOAG_00066 [USP8] activates LOAG_05984 [PARK2].
- LOAG_17746 [USP30] inhibits LOAG_02376 [MFN2] group.
- LOAG_02376 [MFN2] group binds LOAG_01401 [SQSTM1].
- LOAG_02433 [EIF2AK3] activates LOAG_18898 [EIF2S1] by phosphorylation.
- LOAG_18898 [EIF2S1] activates LOAG_00264 [ATF4]/LOAG_11206 [ATF4].
- LOAG_00264 [ATF4]/LOAG_11206 [ATF4] induces expression of LOAG_05984 [PARK2].
- LOAG_03928 [KRAS]/LOAG_09162 [MRAS]/LOAG_08202 [RRAS2] indirectly activates LOAG_17690 [HIF1A].
- LOAG_11693 [JNK]/LOAG_17611 [JNK] activates LOAG_16739 [JUN] by phosphorylation.
- LOAG_08019 [FKBP8] binds LOAG_10375 [GABARAP]/LOAG_14217 [MAP1LC].
- LOAG_05075 [SAM50] binds LOAG_10375 [GABARAP]/LOAG_14217 [MAP1LC].
- LOAG_08798 [PHB2] binds LOAG_10375 [GABARAP]/LOAG_14217 [MAP1LC].
- LOAG_00541 [MTX]/LOAG_04525 [MTX] binds LOAG_10375 [GABARAP]/LOAG_14217 [MAP1LC].
- LOAG_06089 [RABGEF1] activates LOAG_01129 [RAB5C].
- The complex of LOAG_08168 [MON1] + LOAG_06846 [CCZ1] activates LOAG_10263 [RAB7A].
- LOAG_10996 [FIS1] activates LOAG_11612 [TBC1D15].
- LOAG_11612 [TBC1D15] activates LOAG_10263 [RAB7A].

[Genes]
- LOAG_04986: NKF2 protein kinase [K05688; EC 2.7.11.1]
- LOAG_17241: hypothetical protein [K17771]
- LOAG_01991: membrane import protein [K11518]
- LOAG_01992: hypothetical protein [K11518]
- LOAG_07350: MAS20 protein import receptor containing protein [K17770]
- LOAG_06247: hypothetical protein [K17768]
- LOAG_05984: IBR domain-containing protein [K04556; EC 2.3.2.31]
- LOAG_05873: hypothetical protein [K10636; EC 2.3.2.36]
- LOAG_16448: WWE domain-containing protein [K10592; EC 2.3.2.26]
- LOAG_09726: hypothetical protein [K04506; EC 2.3.2.27]
- LOAG_08307: hypothetical protein [K11968; EC 2.3.2.31]
- LOAG_02376: transmembrane GTPase fzo-1 [K06030; EC 3.6.5.-]
- LOAG_17618: EF hand family protein [K07870; EC 3.6.5.-]
- LOAG_17371: ubiquitin-60S ribosomal protein L40 [K02927]
- LOAG_04017: ubiquitin [K02977]
- LOAG_04428: polyubiquitin 1 [K02977]
- LOAG_01401: zinc finger protein [K14381]
- LOAG_07487: IKK protein kinase [K05410; EC 2.7.11.10]
- LOAG_10375: lgg-1 [K08341]
- LOAG_14217: lgg-2 [K10435]
- LOAG_01166: autophagy protein Apg6 containing protein [K08334]
- LOAG_00066: hypothetical protein [K11839; EC 3.4.19.12]
- LOAG_17746: hypothetical protein [K11851; EC 3.4.19.12]
- LOAG_04446: phosphoglycerate mutase [K15637; EC 3.1.3.16]
- LOAG_03081: CMGC/CK2 protein kinase [K03097; EC 2.7.11.1]
- LOAG_02447: casein kinase II subunit beta [K03115]
- LOAG_14120: casein kinase II [K03115]
- LOAG_17453: TK protein kinase [K05704; EC 2.7.10.2]
- LOAG_08019: hypothetical protein [K09574; EC 5.2.1.8]
- LOAG_05075: OMP85 family outer membrane protein [K07277]
- LOAG_08798: hypothetical protein [K17081]
- LOAG_00541: hypothetical protein [K17776]
- LOAG_04525: metaxin 2 [K17776]
- LOAG_02433: PEK/PEK protein kinase [K08860; EC 2.7.11.1]
- LOAG_18898: hypothetical protein [K03237]
- LOAG_00264: hypothetical protein [K04374]
- LOAG_11206: hypothetical protein [K04374]
- LOAG_11693: CMGC/MAPK/JNK protein kinase [K04440; EC 2.7.11.24]
- LOAG_17611: CMGC/MAPK/JNK protein kinase [K04440; EC 2.7.11.24]
- LOAG_16739: hypothetical protein [K04448]
- LOAG_03928: Ras protein let-60 [K07827]
- LOAG_09162: Ras-2 protein [K07831]
- LOAG_08202: hypothetical protein [K07830]
- LOAG_17690: CBR-HIF-1 protein [K08268]
- LOAG_07717: hypothetical protein [K04451]
- LOAG_18029: fork head domain-containing protein [K09408]
- LOAG_06089: Rab5 GDP/GTP exchange factor [K20131]
- LOAG_01129: Ras-like protein Rab-5A [K07889]
- LOAG_08168: SAND family protein [K20195]
- LOAG_06846: hypothetical protein [K27045]
- LOAG_10263: Ras-like protein Rab-7a [K07897; EC 3.6.5.2]
- LOAG_11612: TBC domain-containing protein [K20168]
- LOAG_10996: hypothetical protein [K17969]
- LOAG_18423: autophagy protein Apg9 containing protein [K17907]
- LOAG_05460: abnormal pharyngeal pumping family member [K17079; EC 3.6.5.5]
- LOAG_16940: transitional endoplasmic reticulum ATPase 1 [K13525]
